# Oxidative phosphorylation - Rhodoferax sediminis CHu59-6-5
KEGG pathway rhf00190
Organism: Rhodoferax sediminis CHu59-6-5 (Prokaryotes > Bacteria > Betaproteobacteria > Rhodoferax)
Projected from a reference pathway through KEGG orthologs, so not all of it need apply to this organism.
Class: Metabolism > Energy metabolism

## Reactions
* Ubiquinone + NADH + H+ => Ubiquinol + NAD+. Ubiquinone + NADH + H+ + 4 H+ <=> Ubiquinol + NAD+ + 4 H+ (R11945, EC 7.1.1.2). Catalysed by NADH-quinone oxidoreductase subunit A: EUB48_14140; NADH-quinone oxidoreductase subunit B: EUB48_14135; NADH-quinone oxidoreductase subunit C: EUB48_14130.

## Compounds on the reference map, across all species
H2O; ATP; NAD+; NADH; Oxygen; ADP; Orthophosphate; Diphosphate; Succinate; H+; Fumarate; Triphosphate

## Modules complete in this genome
* Cytochrome c oxidase, cbb3-type (M00156)
* Cytochrome bd ubiquinol oxidase (M00153)
* NADH:quinone oxidoreductase, prokaryotes (M00144)
* Succinate dehydrogenase, prokaryotes (M00149)
* Cytochrome bc1 complex respiratory unit (M00151)
* Cytochrome c oxidase, prokaryotes (M00155)
* F-type ATPase, prokaryotes and chloroplasts (M00157)
